Organism: Trichoderma arundinaceum. Proteins placed by automatic annotation (unreviewed entries).

Member: diacylglycerol O-acyltransferase (EC 2.3.1.20). Genes: TARUN_4799 (A0A395NMX0)
  an acyl-CoA + a 1,2-diacyl-sn-glycerol = a triacyl-sn-glycerol + CoA [RHEA:10868]

Pathway: triacylglycerol biosynthesis (glycerolipid metabolism) in Trichoderma arundinaceum.
